Tricarboxylic acid cycle in Pseudovibrio denitrificans

Class: Carbohydrate metabolism. Proteins placed by automatic annotation (unreviewed entries).

Sub-pathway: isocitrate from oxaloacetate
Step 1 of 2: citrate synthase (unknown stereospecificity) (EC 2.3.3.16); citrate (Si)-synthase (EC 2.3.3.1). Genes: SAMN05444141_104354 (A0A1I7BUJ1)
  oxaloacetate + acetyl-CoA + H2O = citrate + CoA + H(+) [RHEA:16845]
Step 2 of 2: aconitate hydratase (EC 4.2.1.3); 2-methylisocitrate dehydratase (EC 4.2.1.99). Genes: SAMN05444141_103210 (A0A1I7AN09)
  citrate = D-threo-isocitrate [RHEA:10336]
  (2S,3R)-3-hydroxybutane-1,2,3-tricarboxylate = 2-methyl-cis-aconitate + H2O [RHEA:17941]

Sub-pathway: succinate from succinyl-CoA (ligase route)
Step 1 of 1: succinate--CoA ligase (ADP-forming) (EC 6.2.1.5); succinate--CoA ligase (GDP-forming) (EC 6.2.1.4). Genes: sucD (SAMN05444141_103596, A0A1I7B3D9)
  succinate + ATP + CoA = succinyl-CoA + ADP + phosphate [RHEA:17661]
  GTP + succinate + CoA = succinyl-CoA + GDP + phosphate [RHEA:22120]
Step 1 of 1: succinate--CoA ligase (ADP-forming) (EC 6.2.1.5); succinate--CoA ligase (GDP-forming) (EC 6.2.1.4); malate--CoA ligase (EC 6.2.1.9). Genes: sucC (SAMN05444141_103595, A0A1I7B3B3)
  succinate + ATP + CoA = succinyl-CoA + ADP + phosphate [RHEA:17661]
  GTP + succinate + CoA = succinyl-CoA + GDP + phosphate [RHEA:22120]
  (S)-malate + ATP + CoA = (S)-malyl-CoA + ADP + phosphate [RHEA:26193]

Sub-pathway: fumarate from succinate (eukaryal route)
Step 1 of 1: succinate dehydrogenase (EC 1.3.5.1). Genes: SAMN05444141_103583 (A0A1I7B2V5), SAMN05444141_103584 (A0A1I7B2X2)
  a quinone + succinate = fumarate + a quinol [RHEA:40523]

Sub-pathway: (S)-malate from fumarate
Step 1 of 1: fumarate hydratase (EC 4.2.1.2). Genes: fumC (SAMN05444141_102153, A0A1I6Z8M6)
  (S)-malate = fumarate + H2O [RHEA:12460]

Not placed at a step:
Other members. Genes: SAMN05444141_103582 (A0A1I7B331), SAMN05444141_109316 (A0A1I7DQ34)
